Pathway: Various types of N-glycan biosynthesis - Epinephelus fuscoguttatus (brown-marbled grouper)
KEGG pathway efo00513
Organism: Epinephelus fuscoguttatus (brown-marbled grouper) (Eukaryotes > Animals > Fishes > other Teleostei)
Genes are placed on KEGG's reference pathway by orthology. The organism may not use every step.
Class: Metabolism > Glycan biosynthesis and metabolism

## Reactions
  (Glc)3 (GlcNAc)2 (Man)9 (PP-Dol)1 + Protein asparagine => Dolichyl diphosphate + (Glc)3 (GlcNAc)2 (Man)9 (Asn)1. Protein asparagine + G00008 <=> Dolichyl diphosphate + G00009 (R05976, EC 2.4.99.18). Catalysed by dolichyl-diphosphooligosaccharide---protein glycosyltransferase subunit 4: ost4 (125897128); dolichyl-diphosphooligosaccharide---protein glycosyltransferase: stt3a (125899012), 125904246; dolichyl-diphosphooligosaccharide---protein glycosyltransferase subunit 1 (ribophorin I): rpn1 (125897834); dolichyl-diphosphooligosaccharide---protein glycosyltransferase subunit 2 (ribophorin II): rpn2 (125886775); dolichyl-diphosphooligosaccharide---protein glycosyltransferase subunit DAD1/OST2: dad1 (125902667); dolichyl-diphosphooligosaccharide---protein glycosyltransferase subunit DDOST/WBP1: ddost (125891654); dolichyl-diphosphooligosaccharide---protein glycosyltransferase subunit MAGT1/TUSC3: tusc3 (125886312), 125894703; oligosaccharyltransferase complex subunit OSTC: ostc (125883559); transmembrane protein 258: tmem258 (125888039); dolichyl-diphosphooligosaccharide--protein glycosyltransferase subunit KCP2: krtcap2 (125892926).
  (GlcNAc)2 (Man)9 (Asn)1 => (GlcNAc)2 (Man)8 (Asn)1. H2O + G00011 <=> D-Mannose + G10694 (R06722, EC 3.2.1.209). Catalysed by endoplasmic reticulum Man9GlcNAc2 1,2-alpha-mannosidase: man1b1b (125890950), man1b1a (125905925).
  (GlcNAc)2 (Man)8 (Asn)1 => (GlcNAc)2 (Man)5 (Asn)1. G10694 + 3 H2O <=> G00012 + 3 D-Mannose (R12479, EC 3.2.1.113). Catalysed by mannosyl-oligosaccharide alpha-1,2-mannosidase: 125892532, man1a1 (125896784), man1a2 (125900190).
  (GlcNAc)2 (Man)5 (Asn)1 => (GlcNAc)3 (Man)5 (Asn)1. UDP-N-acetyl-D-glucosamine + G00012 <=> UDP + G00013 (R05983, EC 2.4.1.101). Catalysed by alpha-1,3-mannosyl-glycoprotein beta-1,2-N-acetylglucosaminyltransferase: mgat1a (125893633), mgat1b (125904271).
  (GlcNAc)3 (Man)5 (Asn)1 => (GlcNAc)3 (Man)3 (Asn)1. G00013 + 2 H2O <=> G00014 + 2 alpha-D-Mannose (R05984, EC 3.2.1.114). Catalysed by alpha-mannosidase II: man2a2 (125887197), man2a1 (125906294).
  (GlcNAc)3 (Man)3 (Asn)1 => (GlcNAc)4 (Man)3 (Asn)1. UDP-N-acetyl-D-glucosamine + G00014 <=> UDP + G00015 (R05985, EC 2.4.1.143). Catalysed by alpha-1,6-mannosyl-glycoprotein beta-1,2-N-acetylglucosaminyltransferase: mgat2 (125897284), si:ch73-91k6.2 (125897386).
  (GlcNAc)4 (Man)3 (Asn)1 => Core fucose. GDP-L-fucose + G00015 <=> GDP + Core fucose (R05988, EC 2.4.1.68). Catalysed by glycoprotein 6-alpha-L-fucosyltransferase: fut8b (125897190).
  Core fucose => (Gal)2 (GlcNAc)4 (LFuc)1 (Man)3 (Asn)1. 2 UDP-D-galactose + Core fucose <=> 2 UDP + G00017 (R05989, EC 2.4.1.38). Catalysed by beta-1,4-galactosyltransferase 1: 125881893, 125881895, 125881896, 125881897, 125881898, 125882295, b4galt1l (125894959); beta-1,4-galactosyltransferase 2: b4galt2 (125902156); beta-1,4-galactosyltransferase 3: b4galt3 (125891348), si:dkey-199f5.8 (125892903).
  (GlcNAc)3 (Man)3 (Asn)1 => (GlcNAc)3 (LFuc)1 (Man)3 (Asn)1. GDP-L-fucose + G00014 <=> GDP + G10770 (R09319, EC 2.4.1.68). Catalysed by glycoprotein 6-alpha-L-fucosyltransferase: fut8b.
  (Gal)1 (GlcNAc)3 (LFuc)1 (Man)3 (Asn)1 => (Gal)1 (GlcNAc)2 (LFuc)1 (Man)3 (Asn)1. G13057 + H2O <=> N-Acetyl-D-glucosamine + G13058 (R09323, EC 3.2.1.52). Catalysed by hexosaminidase: hexd (125881216).
  UDP-N-acetyl-D-glucosamine + N-Acetyl-D-glucosaminyldiphosphodolichol <=> UDP + N,N'-Chitobiosyldiphosphodolichol (R05970, EC 2.4.1.141). Catalysed by beta-1,4-N-acetylglucosaminyltransferase: alg13 (125885891), zgc:92907 (125894948); beta-1,4-N-acetylglucosaminyltransferase: alg14 (125882135).
  GDP-D-mannose + N,N'-Chitobiosyldiphosphodolichol <=> GDP + G00003 (R05972, EC 2.4.1.142). Catalysed by beta-1,4-mannosyltransferase: alg1 (125879544).
  GDP-D-mannose + G00003 <=> GDP + G00004 (R05973, EC 2.4.1.132). Catalysed by alpha-1,3/alpha-1,6-mannosyltransferase: alg2 (125893572).
  UDP-N-acetyl-D-glucosamine + G00015 <=> UDP + G00020 (R05987, EC 2.4.1.145). Catalysed by alpha-1,3-mannosylglycoprotein beta-1,4-N-acetylglucosaminyltransferase A/B: zgc:154054 (125894078), mgat4b (125894808), mgat4a (125899874).
  G00005 + GDP-D-mannose <=> G10526 + GDP (R06127, EC 2.4.1.131). Catalysed by alpha-1,2-mannosyltransferase: alg11 (125884921), 125899599.
  G10526 + GDP-D-mannose <=> G00006 + GDP (R06128, EC 2.4.1.131). Catalysed by alpha-1,2-mannosyltransferase: alg11, 125899599.
  GDP-D-mannose + G00004 <=> GDP + G00005 (R06238, EC 2.4.1.257). Catalysed by alpha-1,3/alpha-1,6-mannosyltransferase: alg2.
  Dolichyl phosphate D-mannose + G00006 <=> Dolichyl phosphate + G10595 (R06258, EC 2.4.1.258). Catalysed by alpha-1,3-mannosyltransferase: alg3 (125902852).
  Dolichyl phosphate D-mannose + G10596 <=> Dolichyl phosphate + G10597 (R06260, EC 2.4.1.260). Catalysed by alpha-1,6-mannosyltransferase: alg12 (125882758).
  Dolichyl phosphate D-mannose + G10597 <=> Dolichyl phosphate + G00007 (R06261, EC 2.4.1.261). Catalysed by alpha-1,2-mannosyltransferase: alg9 (125898840).

## Interactions and regulation (reference wiring, genes placed by orthology)
  man1b1b/man1b1a is linked to man1a1/man1a2/125892532 [MAN1A_C] (relation type not given).
  man1a1/man1a2/125892532 [MAN1A_C] is linked to mgat1a/mgat1b (relation type not given).
  mgat1a/mgat1b is linked to man2a2/man2a1 (relation type not given).
  man2a2/man2a1 is linked to mgat2/si:ch73-91k6.2 (relation type not given).

## Other genes on the map
  st3gal3b (125902592): N-acetyllactosaminide alpha-2,3-sialyltransferase (sialyltransferase 6) [K00781; EC 2.4.3.6]
  b4galnt3b (125887637): beta-1,4-N-acetylgalactosaminyltransferase 3 [K09656; EC 2.4.1.244]
  b4galnt4a (125887737): beta-1,4-N-acetylgalactosaminyltransferase 4 [K09657; EC 2.4.1.244]
  hexb (125878647): beta-hexosaminidase subunit beta isoform X1 [K12373; EC 3.2.1.52]
  hexa (125887095): beta-hexosaminidase subunit alpha [K12373; EC 3.2.1.52]

## Modules complete in this genome
  N-glycosylation by oligosaccharyltransferase (M00072)
